IMP biosynthesis via salvage pathway in Streptomyces glebosus

Class: Purine metabolism. Proteins placed by automatic annotation (unreviewed entries).

Sub-pathway: IMP from hypoxanthine
Step 1 of 1: hypoxanthine phosphoribosyltransferase (EC 2.4.2.8). Genes: Sgleb_39380 (A0A640T0A0)
  GMP + diphosphate = guanine + 5-phospho-alpha-D-ribose 1-diphosphate [RHEA:25424]
  IMP + diphosphate = hypoxanthine + 5-phospho-alpha-D-ribose 1-diphosphate [RHEA:17973]
